One subsystem of EMBL GEMs Snodgrassella alvi wkB2, a genome-scale metabolic model of Snodgrassella alvi wkB2: 32 reactions and 19 genes.
The model file names no subsystems; reactions are grouped by the subsystem or pathway that their identifiers have in BiGG, VMH, KEGG or MetaCyc, so a group may be only a fragment of its pathway.

reaction | equation | compartment | EC | gene rule | PMID
D alanine D alanine dipeptidase | D-Alanyl-D-alanine + H2O => 2 D-Alanine | periplasm | 3.4.13.22 | - | -
L-alanyl-gamma-L-glutamate peptidase | L-alanine-L-glutamate + H2O => L-Alanine + L-Glutamate | cytosol | 3.4.13.18 | SALWKB2_RS06780 | -
Murein D,D-endopeptidase (murein5px4p) (periplasm) | H2O + Two disacharide linked murein units, pentapeptide crosslinked tetrapeptide (A2pm->D-ala) (middle of chain) => Two linked disacharide pentapeptide and tetrapeptide murein units (uncrosslinked, middle of chain) | periplasm | - | SALWKB2_RS03525 | -
Murein D,D-endopeptidase (murein4px4px4p) (periplasm) | H2O + Three disacharide linked murein units (tetrapeptide crosslinked tetrapeptide (A2pm->D-ala) & tetrapeptide corsslinked tetrapeptide (A2pm->D-ala)) (middle of chain) => Three disacharide linked murein units (tetrapeptide crosslinked tetrapeptide (A2pm->D-ala), one uncrosslinked tetrapaptide) (middle of chain) | periplasm | - | SALWKB2_RS03525 | -
Murein lytic transglycosylase (murein4px4p4p) (periplasm) | Three disacharide linked murein units (tetrapeptide crosslinked tetrapeptide (A2pm->D-ala), one uncrosslinked tetrapaptide) (middle of chain) => N-Acetyl-D-glucosamine(anhydrous)N-Acetylmuramyl-tetrapeptide + Two disacharide linked murein units, tetrapeptide corsslinked tetrapeptide (A2pm->D-ala) (middle of chain) | periplasm | - | mltB or SALWKB2_RS05285 or SALWKB2_RS06505 or SALWKB2_RS08320 or mltA | -
N-Acetyl-D-glucosamine(anhydrous)N-Acetylmuramyl-tetrapeptide amidase (periplasm) | N-Acetyl-D-glucosamine(anhydrous)N-Acetylmuramyl-tetrapeptide + H2O => L-alanine-D-glutamate-meso-2,6-diaminoheptanedioate-D-alanine + N-Acetyl-D-glucosamine(anhydrous)N-Acetylmuramic acid | periplasm | - | SALWKB2_RS04855 | -
Tetrapeptide L,D-carboxypeptidase (periplasm) | L-alanine-D-glutamate-meso-2,6-diaminoheptanedioate-D-alanine + H2O => L-alanine-D-glutamate-meso-2,6-diaminoheptanedioate + D-Alanine | periplasm | - | - | -
Tripeptide (LalaDgluMdap) transport via ABC system (periplasm) | ATP [cytosol] + H2O [cytosol] + L-alanine-D-glutamate-meso-2,6-diaminoheptanedioate [periplasm] => L-alanine-D-glutamate-meso-2,6-diaminoheptanedioate [cytosol] + ADP [cytosol] + H+ [cytosol] + Phosphate [cytosol] | several | - | - | -
UDP-N-acetylmuramate:L-alanyl-gamma-D-glutamyl-meso-diaminopimelate ligase | L-alanine-D-glutamate-meso-2,6-diaminoheptanedioate + ATP + UDP-N-acetylmuramate => ADP + H+ + Phosphate + UDP-N-acetylmuramoyl-L-alanyl-D-gamma-glutamyl-meso-2,6-diaminopimelate | cytosol | - | mpl | -
GlcNAc-anhMurNAc transport in via proton symport (periplasm) | N-Acetyl-D-glucosamine(anhydrous)N-Acetylmuramic acid [periplasm] + H+ [periplasm] => N-Acetyl-D-glucosamine(anhydrous)N-Acetylmuramic acid [cytosol] + H+ [cytosol] | several | - | WP_025331672.1 | -
N-Acetyl-D-glucosamine(anhydrous)N-Acetylmuramyl beta -1,4-N-acetylglucosaminidase | N-Acetyl-D-glucosamine(anhydrous)N-Acetylmuramic acid + H2O => N-Acetyl-D-glucosamine + 1,6-anhydrous-N-Acetylmuramate | cytosol | - | WP_099048798.1 | -
N-acetylglucosamine kinase | N-Acetyl-D-glucosamine + ATP => N-Acetyl-D-glucosamine 6-phosphate + ADP + H+ | cytosol | 2.7.1.59 | - | -
1,6-anhydrous-N-Acetylmuramate kinase | 1,6-anhydrous-N-Acetylmuramate + ATP + H2O => N-acetylmuramate 6-phosphate + ADP + H+ | cytosol | - | SALWKB2_RS06750 | -
GlcNAc-anhMurNAc tetrapeptide transport in via proton symport (periplasm) | N-Acetyl-D-glucosamine(anhydrous)N-Acetylmuramyl-tetrapeptide [periplasm] + H+ [periplasm] => N-Acetyl-D-glucosamine(anhydrous)N-Acetylmuramyl-tetrapeptide [cytosol] + H+ [cytosol] | several | - | WP_025331672.1 | -
N-Acetyl-D-glucosamine(anhydrous)N-Acetylmuramyl-tetrapeptide amidase | N-Acetyl-D-glucosamine(anhydrous)N-Acetylmuramyl-tetrapeptide + H2O => L-alanine-D-glutamate-meso-2,6-diaminoheptanedioate-D-alanine + N-Acetyl-D-glucosamine(anhydrous)N-Acetylmuramic acid | cytosol | - | SALWKB2_RS07615 or ampD | -
Tetrapeptide L,D-carboxypeptidase | L-alanine-D-glutamate-meso-2,6-diaminoheptanedioate-D-alanine + H2O => L-alanine-D-glutamate-meso-2,6-diaminoheptanedioate + D-Alanine | cytosol | - | SALWKB2_RS06775 | -
UDP-N-acetylmuramate:L-alanyl-gamma-D-glutamyl-meso-diaminopimelate-D-alanine ligase | L-alanine-D-glutamate-meso-2,6-diaminoheptanedioate-D-alanine + ATP + UDP-N-acetylmuramate => ADP + H+ + Phosphate + UDP-N-acetylmuramoyl-L-alanyl-D-gamma-glutamyl-meso-2,6-diaminopimelate-D-alanine | cytosol | - | mpl | -
UDP-N-acetylmuramoyl-L-alanyl-D-gamma-glutamyl-meso-2,6-diaminopimelate-D-alanine L,D-carboxypeptidase | H2O + UDP-N-acetylmuramoyl-L-alanyl-D-gamma-glutamyl-meso-2,6-diaminopimelate-D-alanine => D-Alanine + UDP-N-acetylmuramoyl-L-alanyl-D-gamma-glutamyl-meso-2,6-diaminopimelate | cytosol | - | SALWKB2_RS06775 | -
N-Acetyl-D-glucosamine(anhydrous)N-Acetylmuramyl-tetrapeptide L,D-carboxypeptidase | N-Acetyl-D-glucosamine(anhydrous)N-Acetylmuramyl-tetrapeptide + H2O => D-Alanine + N-Acetyl-D-glucosamine(anhydrous)N-Acetylmuramyl-tripeptide | cytosol | - | SALWKB2_RS06775 | -
N-Acetyl-D-glucosamine(anhydrous)N-Acetylmuramyl-tripeptide amidase | N-Acetyl-D-glucosamine(anhydrous)N-Acetylmuramyl-tripeptide + H2O => L-alanine-D-glutamate-meso-2,6-diaminoheptanedioate + N-Acetyl-D-glucosamine(anhydrous)N-Acetylmuramic acid | cytosol | - | SALWKB2_RS07615 or ampD | -
N-Acetyl-D-glucosamine(anhydrous)N-Acetylmuramyl-tripeptide beta -1,4-N-acetylglucosaminidase | N-Acetyl-D-glucosamine(anhydrous)N-Acetylmuramyl-tripeptide + H2O => N-Acetyl-D-glucosamine + 1,6-anhydrous-N-Acetylmuramyl-tripeptide | cytosol | - | WP_099048798.1 | -
Anhydrous-N-Acetylmuramyl-tripeptide amidase | 1,6-anhydrous-N-Acetylmuramyl-tripeptide + H2O => L-alanine-D-glutamate-meso-2,6-diaminoheptanedioate + 1,6-anhydrous-N-Acetylmuramate | cytosol | - | SALWKB2_RS07615 or ampD | -
N-Acetyl-D-glucosamine(anhydrous)N-Acetylmuramyl-tetrapeptide beta -1,4-N-acetylglucosaminidase | N-Acetyl-D-glucosamine(anhydrous)N-Acetylmuramyl-tetrapeptide + H2O => N-Acetyl-D-glucosamine + 1,6-anhydrous-N-Acetylmuramyl-tetrapeptide | cytosol | - | WP_099048798.1 | -
Anhydrous-N-Acetylmuramyl-tetrapeptide amidase | 1,6-anhydrous-N-Acetylmuramyl-tetrapeptide + H2O => L-alanine-D-glutamate-meso-2,6-diaminoheptanedioate-D-alanine + 1,6-anhydrous-N-Acetylmuramate | cytosol | - | SALWKB2_RS07615 or ampD | -
Anhydrous-N-Acetylmuramyl-tetrapeptide L,D-carboxypeptidase | 1,6-anhydrous-N-Acetylmuramyl-tetrapeptide + H2O => D-Alanine + 1,6-anhydrous-N-Acetylmuramyl-tripeptide | cytosol | - | SALWKB2_RS06775 | -
Murein D,D-endopeptidase (murein4px4p) (periplasm) | H2O + Two disacharide linked murein units, tetrapeptide corsslinked tetrapeptide (A2pm->D-ala) (middle of chain) => Two linked disacharide tetrapeptide murein units (uncrosslinked, middle of chain) | periplasm | - | SALWKB2_RS03525 | -
Murein lytic transglycosylase (murein4p4p) (periplasm) | Two linked disacharide tetrapeptide murein units (uncrosslinked, middle of chain) => 2 N-Acetyl-D-glucosamine(anhydrous)N-Acetylmuramyl-tetrapeptide | periplasm | - | mltB or SALWKB2_RS05285 or SALWKB2_RS06505 or SALWKB2_RS08320 or mltA | -
Murein L,D-endopeptidase (murein5px3p) (periplasm) | H2O + Two disacharide linked murein units, pentapeptide corsslinked tripeptide (A2pm->A2pm) (middle of chain) => Two linked disacharide pentapeptide and tripeptide murein units (uncrosslinked, middle of chain) | periplasm | - | SALWKB2_RS05325 or SALWKB2_RS06490 or SALWKB2_RS06740 or sppA | -
Murein lytic transglycosylase (murein4p3p) (periplasm) | Two linked disacharide tetrapeptide and tripeptide murein units (uncrosslinked, middle of chain) => N-Acetyl-D-glucosamine(anhydrous)N-Acetylmuramyl-tripeptide + N-Acetyl-D-glucosamine(anhydrous)N-Acetylmuramyl-tetrapeptide | periplasm | - | mltB or SALWKB2_RS05285 or SALWKB2_RS06505 or SALWKB2_RS08320 or mltA | -
N-Acetyl-D-glucosamine(anhydrous)N-Acetylmuramyl-tripeptide amidase (periplasm) | N-Acetyl-D-glucosamine(anhydrous)N-Acetylmuramyl-tripeptide + H2O => L-alanine-D-glutamate-meso-2,6-diaminoheptanedioate + N-Acetyl-D-glucosamine(anhydrous)N-Acetylmuramic acid | periplasm | - | SALWKB2_RS04855 | -
GlcNAc-anhMurNAc tripeptide transport in via proton symport (periplasm) | N-Acetyl-D-glucosamine(anhydrous)N-Acetylmuramyl-tripeptide [periplasm] + H+ [periplasm] => N-Acetyl-D-glucosamine(anhydrous)N-Acetylmuramyl-tripeptide [cytosol] + H+ [cytosol] | several | - | WP_025331672.1 | -
Murein lytic transglycosylase (murein3p3p) (periplasm) | Two linked disacharide tripeptide murein units (uncrosslinked, middle of chain) => 2 N-Acetyl-D-glucosamine(anhydrous)N-Acetylmuramyl-tripeptide | periplasm | - | mltB or SALWKB2_RS05285 or SALWKB2_RS06505 or SALWKB2_RS08320 or mltA | -

Subsystem: Murein Recycling